MapMan bin: Protein biosynthesis > translation initiation > pre-initiation complex (PIC) > eIF3 mRNA-to-PIC binding complex > eIF3g component
Species: Arabidopsis thaliana
Database: MapMan bin assignment (Mercator4 X4, Ensembl Plants 39)
Identifier: 17.3.1.6.7
Parent bin: Protein biosynthesis > translation initiation > pre-initiation complex (PIC) > eIF3 mRNA-to-PIC binding complex

Genes assigned to this bin (2):
- EIF3G1 (eukaryotic translation initiation factor 3G1)
- EIF3G2 (eukaryotic translation initiation factor 3G2)
